A KEGG organism pathway
Organism: Oceanithermus profundus (Prokaryotes > Bacteria > Deinococcota > Oceanithermus)
The steps and any description are KEGG's general ones. This genome's genes are matched to them by orthology.

Reactions:
  2-(1,2-Epoxy-1,2-dihydrophenyl)acetyl-CoA <=> 2-Oxepin-2(3H)-ylideneacetyl-CoA (R09837, EC 5.3.3.18). Catalysed by 2-(1,2-epoxy-1,2-dihydrophenyl)acetyl-CoA isomerase: short chain enoyl-CoA hydratase (Ocepr_1165).
  3-Oxo-5,6-dehydrosuberyl-CoA => 5-Carboxy-2-pentenoyl-CoA. 3-Oxo-5,6-dehydrosuberyl-CoA + CoA <=> 5-Carboxy-2-pentenoyl-CoA + Acetyl-CoA (R09839, EC 2.3.1.223). Catalysed by 2-(1,2-epoxy-1,2-dihydrophenyl)acetyl-CoA isomerase: short chain enoyl-CoA hydratase.
  (3S)-3-Hydroxyadipyl-CoA => 3-Oxoadipyl-CoA. (3S)-3-Hydroxyadipyl-CoA + NAD+ <=> 3-Oxoadipyl-CoA + NADH + H+ (R06941, EC 1.1.1.157). Catalysed by 3-hydroxybutyryl-CoA dehydrogenase: Ocepr_0868.
  Phenylpyruvate <=> L-Phenylalanine. L-Phenylalanine + 2-Oxoglutarate <=> Phenylpyruvate + L-Glutamate (R00694, EC 2.6.1.1, 2.6.1.9). Catalysed by aspartate aminotransferase: Ocepr_2121; histidinol-phosphate aminotransferase: Ocepr_0401, Ocepr_0578.
  L-Phenylalanine => 2-Phenylacetamide. L-Phenylalanine + Oxygen <=> 2-Phenylacetamide + CO2 (R00698, EC 1.11.1.21). Catalysed by catalase-peroxidase: Ocepr_1946.

Compounds on the reference map, across all species:
Pyruvate; Acetyl-CoA; Succinate; L-Phenylalanine; L-Tyrosine; Acetaldehyde; Succinyl-CoA; Fumarate; Phenylpyruvate; trans-Cinnamate; Benzoyl-CoA; Phenylacetyl-CoA; 2-Hydroxy-2,4-pentadienoate; Phenylacetaldehyde; 4-Hydroxyphenylacetate; 3-(2-Hydroxyphenyl)propanoate; trans-2-Hydroxycinnamate; alpha-Oxo-benzeneacetic acid; 3-Oxoadipyl-CoA; D-Phenylalanine; 2-Phenylacetamide; 2-Hydroxy-3-phenylpropenoate; N-Acetyl-L-phenylalanine; 4-Hydroxy-2-oxopentanoate; 3-(2,3-Dihydroxyphenyl)propanoate; Phenylacetylglutamine; 2-Hydroxy-6-oxonona-2,4-diene-1,9-dioate; Phenethylamine; 3-Hydroxyphenylacetate; Phenylacetylglycine; Phenyllactate; Phenylpropanoate; 2-Hydroxyphenylacetate; Phenylethyl alcohol; 2,6-Dihydroxyphenylacetate; Phenylacetic acid; 3-(3-Hydroxyphenyl)propanoic acid; cis-3-(Carboxy-ethyl)-3,5-cyclo-hexadiene-1,2-diol; trans-3-Hydroxycinnamate; cis-3-(3-Carboxyethenyl)-3,5-cyclohexadiene-1,2-diol; trans-2,3-Dihydroxycinnamate; 2-Hydroxy-6-ketononatrienedioate; 5-Carboxy-2-pentenoyl-CoA; (3S)-3-Hydroxyadipyl-CoA; Phenylglyoxylyl-CoA; 3-Oxo-5,6-dehydrosuberyl-CoA; 3-Oxo-5,6-dehydrosuberyl-CoA semialdehyde; 2-Oxepin-2(3H)-ylideneacetyl-CoA; 2-(1,2-Epoxy-1,2-dihydrophenyl)acetyl-CoA; Polyporic acid; Ascocorynin

The pathway described above: Phenylalanine metabolism - Oceanithermus profundus
KEGG pathway opr00360
Class: Metabolism > Amino acid metabolism

Related pathways:
  Glycolysis / Gluconeogenesis; Citrate cycle (TCA cycle); Tyrosine metabolism; Benzoate degradation; Phenylalanine, tyrosine and tryptophan biosynthesis
